AGORA2 Eubacterium oxidoreducens DSM 3217: Vitamin B2 metabolism
Organism: Eubacterium oxidoreducens DSM 3217
10 reactions and 9 genes.

- D-ribulose 5-phosphate(2-) -> 3,4-dihydroxy-2-butanone 4-phosphate + Formate + H+ in the cytosol. 3,4-Dihydroxy-2-butanone-4-phosphate synthase (EC 4.1.99.12), encoded by BLS20_RS12250 and BLS20_RS12250.
- 4-(1-D-Ribitylamino)-5-aminouracil + 3,4-dihydroxy-2-butanone 4-phosphate -> 6,7-Dimethyl-8-(1-D-ribityl)lumazine + 2 H2O + phosphate in the cytosol. riboflavin synthase (EC 2.5.1.9), encoded by BLS20_RS12245.
- 2 6,7-Dimethyl-8-(1-D-ribityl)lumazine -> 4-(1-D-Ribitylamino)-5-aminouracil + Riboflavin in the cytosol. riboflavin synthase (EC 2.5.1.9), encoded by BLS20_RS12255.
- ATP + Riboflavin -> ADP + FMN + H+ in the cytosol. Riboflavin Kinase (EC 2.7.1.26), encoded by BLS20_RS03830 and BLS20_RS03830.
- ATP + FMN + H+ -> FAD + Diphosphate in the cytosol. FMN Adenylyltransferase (EC 2.7.7.2), encoded by BLS20_RS03830 and BLS20_RS03830.
- GTP + 3 H2O -> 2,5-Diamino-6-hydroxy-4-(5-phosphoribosylamino)-pyrimidine + Formate + 2 H+ + Diphosphate in the cytosol. GTP cyclohydrolase II (EC 3.5.4.25), encoded by BLS20_RS12250.
- 2,5-Diamino-6-hydroxy-4-(5-phosphoribosylamino)-pyrimidine + H2O + H+ -> 5-Amino-6-(5-phosphoribosylamino)uracil + Ammonium in the cytosol. diaminohydroxyphosphoribosylaminopyrimidine deaminase (EC 3.5.4.26), encoded by BLS20_RS12260 and BLS20_RS12260.
- 5-Amino-6-(5-phosphoribosylamino)uracil + H+ + NADPH -> 5-Amino-6-(5-phosphoribitylamino)uracil + NADP+ in the cytosol. 5-amino-6-(5-phosphoribosylamino)uracil reductase (EC 1.1.1.193), encoded by BLS20_RS12260.
- 5-Amino-6-(5-phosphoribitylamino)uracil + H2O -> 4-(1-D-Ribitylamino)-5-aminouracil + phosphate in the cytosol. pyrimidine phosphatase (EC 3.1.3.-), no gene assigned.
- ATP + GTP -> AMP + Guanosine 3-diphosphate 5-triphosphate + H+ in the cytosol. GTP diphosphokinase (EC 2.7.6.5), encoded by (BLS20_RS02545 or BLS20_RS07775) or (BLS20_RS00055 or BLS20_RS06610).

Genes: BLS20_RS12260, BLS20_RS12250, BLS20_RS03830, BLS20_RS02545, BLS20_RS07775, BLS20_RS00055, BLS20_RS06610, BLS20_RS12245, BLS20_RS12255